# Lysine degradation - Dyella telluris
KEGG pathway dtl00310
Organism: Dyella telluris (Prokaryotes > Bacteria > other Gammaproteobacteria > Dyella)
Derived from the reference map by orthology, which does not show that the pathway is active here.
Class: Metabolism > Amino acid metabolism

Reactions
* 5-Aminopentanoate <=> 5-Oxopentanoate. 5-Aminopentanoate + 2-Oxoglutarate <=> 5-Oxopentanoate + L-Glutamate (R02274, EC 2.6.1.48). Catalysed by 4-aminobutyrate aminotransferase / (S)-3-amino-2-methylpropionate transaminase / 5-aminovalerate transaminase: H8F01_15330.
* Glutaryl-CoA => Crotonoyl-CoA. Glutaryl-CoA + Electron-transferring flavoprotein <=> Crotonoyl-CoA + Reduced electron-transferring flavoprotein + CO2 (R02488, EC 1.3.8.6). Catalysed by glutaryl-CoA dehydrogenase: H8F01_16935.
* Crotonoyl-CoA => (S)-3-Hydroxybutanoyl-CoA. (S)-3-Hydroxybutanoyl-CoA <=> Crotonoyl-CoA + H2O (R03026, EC 4.2.1.17). Catalysed by 3-hydroxyacyl-CoA dehydrogenase / enoyl-CoA hydratase / 3-hydroxybutyryl-CoA epimerase: H8F01_21575.
* (S)-3-Hydroxybutanoyl-CoA <=> Acetoacetyl-CoA. (S)-3-Hydroxybutanoyl-CoA + NAD+ <=> Acetoacetyl-CoA + NADH + H+ (R01975, EC 1.1.1.35). Catalysed by 3-hydroxyacyl-CoA dehydrogenase / enoyl-CoA hydratase / 3-hydroxybutyryl-CoA epimerase: H8F01_21575.
* Acetoacetyl-CoA => Acetyl-CoA. 2 Acetyl-CoA <=> CoA + Acetoacetyl-CoA (R00238, EC 2.3.1.9). Catalysed by acetyl-CoA C-acetyltransferase: H8F01_10475, H8F01_16310, H8F01_19185.
* L-Lysine <=> D-Lysine (R00460, EC 5.1.1.10). Catalysed by amino-acid racemase: H8F01_15440.
* L-2-Aminoadipate 6-semialdehyde <=> L-2-Aminoadipate (R13037). Catalysed by L-aminoadipate-semialdehyde dehydrogenase: H8F01_17105.
* [Dihydrolipoyllysine-residue succinyltransferase] S-glutaryldihydrolipoyllysine => Glutaryl-CoA. Glutaryl-CoA + Enzyme N6-(dihydrolipoyl)lysine <=> CoA + [Dihydrolipoyllysine-residue succinyltransferase] S-glutaryldihydrolipoyllysine (R02571, EC 2.3.1.61). Catalysed by 2-oxoglutarate dehydrogenase E2 component (dihydrolipoamide succinyltransferase): odhB (H8F01_17750).
* Enzyme N6-(dihydrolipoyl)lysine => Enzyme N6-(lipoyl)lysine. Enzyme N6-(dihydrolipoyl)lysine + NAD+ <=> Enzyme N6-(lipoyl)lysine + NADH + H+ (R07618, EC 1.8.1.4). Catalysed by dihydrolipoyl dehydrogenase: lpdA (H8F01_12285), lpdA (H8F01_17745).
* 4-Trimethylammoniobutanal => 4-Trimethylammoniobutanoate. 4-Trimethylammoniobutanal + NAD+ + H2O <=> 4-Trimethylammoniobutanoate + NADH + H+ (R03283, EC 1.2.1.3). Catalysed by aldehyde dehydrogenase (NAD+): H8F01_02015.
